L-leucine biosynthesis in Salinomyces thailandicus

Class: Amino-acid biosynthesis. Proteins placed by automatic annotation (unreviewed entries).

Sub-pathway: L-leucine from 3-methyl-2-oxobutanoate
Step 2 of 4: 3-isopropylmalate dehydratase (EC 4.2.1.33). Genes: B0A50_02210 (A0A4U0UAR8)
  (2R,3S)-3-isopropylmalate = (2S)-2-isopropylmalate [RHEA:32287]
Step 3 of 4: 3-isopropylmalate dehydrogenase (EC 1.1.1.85). Genes: B0A50_04791 (A0A4U0TWB2), B0A50_00188 (A0A4U0UF80)
  (2R,3S)-3-isopropylmalate + NAD(+) = 4-methyl-2-oxopentanoate + CO2 + NADH [RHEA:32271]
